# Glutathione metabolism - Blastomyces gilchristii
KEGG pathway bgh00480
Organism: Blastomyces gilchristii (Eukaryotes > Fungi > Ascomycetes > Eurotiomycetes)
Projected from a reference pathway through KEGG orthologs, so not all of it need apply to this organism.
Class: Metabolism > Metabolism of other amino acids

## Glutathione biosynthesis, glutamate => glutathione (module M00118, complete in this genome)
(1) L-Glutamate => gamma-L-Glutamyl-L-cysteine. ATP + L-Glutamate + L-Cysteine <=> ADP + Orthophosphate + gamma-L-Glutamyl-L-cysteine (R00894, EC 6.3.2.2). Catalysed by glutamate---cysteine ligase catalytic subunit: BDBG_06587; glutamate---cysteine ligase regulatory subunit: BDBG_06630.
(2) gamma-L-Glutamyl-L-cysteine => Glutathione. ATP + gamma-L-Glutamyl-L-cysteine + Glycine <=> ADP + Orthophosphate + Glutathione (R00497, EC 6.3.2.3). Catalysed by glutathione synthase: BDBG_03707.

## Further reactions
  5-Oxoproline => L-Glutamate. ATP + 5-Oxoproline + 2 H2O <=> ADP + Orthophosphate + L-Glutamate (R00251, EC 3.5.2.9). Catalysed by 5-oxoprolinase (ATP-hydrolysing): BDBG_00419, BDBG_04811.
  NADPH + Glutathione disulfide => NADP+ + Glutathione. 2 Glutathione + NADP+ <=> Glutathione disulfide + NADPH + H+ (R00115, EC 1.8.1.7). Catalysed by glutathione reductase (NADPH): BDBG_07547.
  Glutathione => Cys-Gly + L-Glutamate. Glutathione + H2O <=> Cys-Gly + L-Glutamate (R00494, EC 3.4.19.13). Catalysed by gamma-glutamyltranspeptidase / glutathione hydrolase: BDBG_04936.
  Cys-Gly => Glycine + L-Cysteine. Cys-Gly + H2O <=> L-Cysteine + Glycine (R00899, EC 3.4.13.-). Catalysed by Cys-Gly metallodipeptidase DUG1: BDBG_05080.
  Glutathione + L-Amino acid => (5-L-Glutamyl)-L-amino acid + Cys-Gly. Glutathione + L-Amino acid <=> Cys-Gly + (5-L-Glutamyl)-L-amino acid (R01262, EC 2.3.2.2). Catalysed by gamma-glutamyltranspeptidase / glutathione hydrolase: BDBG_04936.
  RX + Glutathione => R-S-Glutathione. RX + Glutathione <=> Halide + R-S-Glutathione (R03522, EC 2.5.1.18). Catalysed by glutathione S-transferase: BDBG_07258, BDBG_01381, BDBG_06131, BDBG_06230, BDBG_06462, BDBG_07645, BDBG_08122; glutathione S-transferase kappa 1: BDBG_04296.
  R-S-Glutathione => R-S-Cysteinylglycine + L-Glutamate. R-S-Glutathione + H2O <=> R-S-Cysteinylglycine + L-Glutamate (R03916, EC 2.3.2.2). Catalysed by gamma-glutamyltranspeptidase / glutathione hydrolase: BDBG_04936.
  R-S-Cysteinylglycine => S-Substituted L-cysteine + Glycine. R-S-Cysteinylglycine + H2O <=> S-Substituted L-cysteine + Glycine (R04951, EC 3.4.13.-). Catalysed by Cys-Gly metallodipeptidase DUG1: BDBG_05080.
  Glutathione <=> Cys-Gly + 5-Oxoproline (R11861, EC 4.3.2.7). Catalysed by glutathione-specific gamma-glutamylcyclotransferase: BDBG_01953.
  Glutathione => Glutathione disulfide. 2 Glutathione + ROOH <=> Glutathione disulfide + H2O + ROH (R12578, EC 1.11.1.27). Catalysed by glutaredoxin/glutathione-dependent peroxiredoxin: BDBG_00506.
  Tryparedoxin => Tryparedoxin disulfide. 2'-Deoxyribonucleoside diphosphate + Tryparedoxin disulfide + H2O <=> Ribonucleoside diphosphate + Tryparedoxin (R08363, EC 1.17.4.1). Catalysed by ribonucleoside-diphosphate reductase subunit M1: BDBG_04864; ribonucleoside-diphosphate reductase subunit M2: BDBG_08217.
  Trypanothione => Trypanothione disulfide. 2'-Deoxyribonucleoside diphosphate + Trypanothione disulfide + H2O <=> Ribonucleoside diphosphate + Trypanothione (R08364, EC 1.17.4.1). Catalysed by ribonucleoside-diphosphate reductase subunit M1: BDBG_04864; ribonucleoside-diphosphate reductase subunit M2: BDBG_08217.
  NADP+ => NADPH. Isocitrate + NADP+ <=> 2-Oxoglutarate + CO2 + NADPH + H+ (R00267, EC 1.1.1.42). Catalysed by isocitrate dehydrogenase: BDBG_02000.
  NADP+ => NADPH. 6-Phospho-D-gluconate + NADP+ <=> D-Ribulose 5-phosphate + CO2 + NADPH + H+ (R01528, EC 1.1.1.44). Catalysed by 6-phosphogluconate dehydrogenase: BDBG_01376, BDBG_03381.
  NADP+ => NADPH. beta-D-Glucose 6-phosphate + NADP+ <=> D-Glucono-1,5-lactone 6-phosphate + NADPH + H+ (R02736, EC 1.1.1.363, 1.1.1.49). Catalysed by glucose-6-phosphate 1-dehydrogenase: BDBG_01949.
  L-Ornithine => Putrescine. L-Ornithine <=> Putrescine + CO2 (R00670, EC 4.1.1.17). Catalysed by ornithine decarboxylase: BDBG_02390.
  Putrescine => Spermidine. S-Adenosylmethioninamine + Putrescine <=> 5'-Methylthioadenosine + Spermidine (R01920, EC 2.5.1.16). Catalysed by spermidine synthase: BDBG_07869.
  Cadaverine => Aminopropylcadaverine. S-Adenosylmethioninamine + Cadaverine <=> 5'-Methylthioadenosine + Aminopropylcadaverine (R08359, EC 2.5.1.16). Catalysed by spermidine synthase: BDBG_07869.

## Modules complete in this genome
  Glutathione biosynthesis, glutamate => glutathione (M00118)
